# Phytohormone action > auxin > biosynthesis > indole-3-pyruvic acid (IPyA) pathway

Organism: Vanilla planifolia
Source: MapMan bin assignment (PLAZA 5.0)

Phytohormone action > auxin > biosynthesis > indole-3-pyruvic acid (IPyA) pathway > tryptophan aminotransferase (1):
HPP92_008335

Phytohormone action > auxin > biosynthesis > indole-3-pyruvic acid (IPyA) pathway > flavin-dependent monooxygenase (YUCCA) (13):
HPP92_000381, HPP92_002887, HPP92_002906, HPP92_003936, HPP92_005482, HPP92_014620, HPP92_014624, HPP92_019894, HPP92_020164, HPP92_020171, HPP92_020649, HPP92_023538, HPP92_025813

Identifier: 11.2.1.1
Parent bin: Phytohormone action > auxin > biosynthesis
Child terms with annotated genes: Phytohormone action > auxin > biosynthesis > indole-3-pyruvic acid (IPyA) pathway > tryptophan aminotransferase (1); Phytohormone action > auxin > biosynthesis > indole-3-pyruvic acid (IPyA) pathway > flavin-dependent monooxygenase (YUCCA) (13)
